Gut microbiome atlas model msp_0524: Cysteine and methionine metabolism
Organism: Mordavella sp. Marseille-P3756 (metagenomic species pangenome msp_0524)
24 reactions.
The model file names no subsystems; reactions are grouped by the subsystem or pathway that their identifiers have in BiGG, VMH, KEGG or MetaCyc, so a group may be only a fragment of its pathway.

reaction | equation | compartment | EC | gene rule | PMID
rxn00423: serine O-acetyltransferase | Acetyl-CoA + L-Serine => CoA + O-Acetyl-L-serine | cytosol | 2.3.1.30 | - | -
rxn00649: O3-Acetyl-L-serine acetate-lyase (adding hydrogen sulfide) | H2S + O-Acetyl-L-serine => Acetate + H+ + L-Cysteine | cytosol | 2.5.1.47, 2.5.1.65, 4.2.99.8 | - | -
rxn02302: O-Acetyl-L-homoserine succinate-lyase (adding cysteine) | L-Cysteine + O-Acetyl-L-homoserine <=> Acetate + Cystathionine | cytosol | 2.5.1.49, 4.2.99.9 | - | -
rxn00566: L-Cysteine L-homocysteine-lyase (deaminating) | H2O + L-Cysteine => NH3 + Pyruvate + H2S | cytosol | 4.1.99.1, 4.4.1.1, 4.4.1.8 | - | -
rxn01735: L-Cystine Lysteine-lyase (deaminating) | H2O + L-Cystine <=> NH3 + Pyruvate + Thiocysteine | cytosol | 4.4.1.1, 4.4.1.8 | - | -
rxn00952: O-Acetyl-L-homoserine acetate-lyase (adding methanethiol) | H2S + O-Acetyl-L-homoserine => Acetate + H+ + Homocysteine | cytosol | 2.5.1.49, 4.2.99.8, 4.2.99.10 | - | -
rxn00141: S-Adenosyl-L-homocysteine hydrolase | Adenosine + Homocysteine => H2O + S-Adenosyl-homocysteine | cytosol | 3.3.1.1 | - | -
rxn00143: S-Adenosyl-L-homocysteine homocysteinylribohydrolase | H2O + S-Adenosyl-homocysteine <=> Adenine + S-Ribosylhomocysteine | cytosol | 3.2.2.9 | - | -
rxn01021: Methylthioadenosine methylthioribohydrolase | H2O + 5-Methylthioadenosine <=> Adenine + 5-Methylthio-D-ribose | cytosol | 3.2.2.16, 3.2.2.9 | - | -
rxn00693: 5-Methyltetrahydrofolate:L-homocysteine S-methyltransferase | 5-Methyltetrahydrofolate + Homocysteine => L-Methionine + Tetrahydrofolate | cytosol | 2.1.1.13, 2.1.1.14 | - | -
rxn00126: ATP:L-methione S-adenosyltransferase | H2O + ATP + L-Methionine <=> Phosphate + PPi + S-Adenosyl-L-methionine | cytosol | 2.5.1.6 | - | -
rxn00456: L-Methionine methanethiol-lyase (deaminating) | H2O + L-Methionine <=> NH3 + 2-Oxobutyrate + MTTL | cytosol | 4.4.1.11 | - | -
rxn03052: 5-Methyltetrahydropteroyltri-L-glutamate:L-homocysteine | 5-Methyltetrahydropteroyltri-L-glutamate + Homocysteine => L-Methionine + Tetrahydropteroyltri-L-glutamate | cytosol | 2.1.1.14 | - | -
rxn05957: O-Succinyl-L-homoserine succinate-lyase (adding cysteine) | H2S + O-Succinyl-L-homoserine => Succinate + H+ + Homocysteine | cytosol | 2.5.1.48, 4.2.99.9, 2.5.1.- | - | -
rxn00647: L-Cysteine:2-oxoglutarate aminotransferase | 2-Oxoglutarate + L-Cysteine <=> L-Glutamate + Mercaptopyruvate | cytosol | 2.6.1.3, 2.6.1.1 | - | -
rxn01757: L-Cysteate:2-oxoglutarate aminotransferase | 2-Oxoglutarate + L-Cysteate <=> L-Glutamate + 3-Sulfopyruvate | cytosol | 2.6.1.1 | - | -
rxn01906: 3-Sulfino-L-alanine:2-oxoglutarate aminotransferase | L-Glutamate + 3-Sulfinopyruvate => 2-Oxoglutarate + 3-Sulfinoalanine | cytosol | 2.6.1.1 | - | -
rxn02228: 3-Mercaptolactate:NAD+ oxidoreductase | NADH + H+ + Mercaptopyruvate => NAD + 3-Mercaptolactate | cytosol | 1.1.1.27 | - | -
rxn00426: L-Serine hydro-lyase (deaminating) | L-Serine <=> H2O + Dehydroalanine | cytosol | 4.3.1.17 | - | -
rxn01303: Acetyl-CoA:L-homoserine O-acetyltransferase | Acetyl-CoA + L-Homoserine => CoA + O-Acetyl-L-homoserine | cytosol | 2.3.1.31 | - | -
rxn06078: O-Acetyl-L-homoserine acetate-lyase (adding methanethiol) | H2S2O3 + O-Acetyl-L-homoserine + trdrd => Acetate + Sulfite + Homocysteine + trdox | cytosol | 2.5.1.49 | - | -
rxn01304: Succinyl-CoA:L-homoserine O-succinyltransferase | Succinyl-CoA + L-Homoserine => CoA + O-Succinyl-L-homoserine | cytosol | 2.3.1.46 | - | -
rxn00740: O-Succinyl-L-homoserine succinate-lyase (adding cysteine) | H2O + O-Succinyl-L-homoserine => NH3 + Succinate + H+ + 2-Oxobutyrate | cytosol | 2.5.1.48, 4.2.99.9 | - | -
rxn05105: 2,3-diketo-5-methylthiopentyl-1-phosphate enolase | 2,3-diketo5-methylthio-1-phosphopentane <=> H+ + 2-Hydroxy-3-keto-5-methylthiopentenyl-1-phosphate | cytosol | 3.1.3.77 | - | -